# Cellular respiration > oxidative phosphorylation > NADH dehydrogenase complex > non-core modules > beta subcomplex

Organism: Beta vulgaris
Source: MapMan bin assignment (PLAZA 5.0)

Cellular respiration > oxidative phosphorylation > NADH dehydrogenase complex > non-core modules > beta subcomplex > component NDUFB1 (1):
EL10Ac4g07614

Cellular respiration > oxidative phosphorylation > NADH dehydrogenase complex > non-core modules > beta subcomplex > component NDUFB3 (1):
EL10Ac3g06399

Cellular respiration > oxidative phosphorylation > NADH dehydrogenase complex > non-core modules > beta subcomplex > component NDUFB4 (1):
EL10Ac2g03641

Cellular respiration > oxidative phosphorylation > NADH dehydrogenase complex > non-core modules > beta subcomplex > component NDUFB8 (1):
EL10Ac5g13047

Cellular respiration > oxidative phosphorylation > NADH dehydrogenase complex > non-core modules > beta subcomplex > component NDUFB9 (1):
EL10Ac9g21636

Cellular respiration > oxidative phosphorylation > NADH dehydrogenase complex > non-core modules > beta subcomplex > component NDUFB10 (1):
EL10Ac5g11436

Cellular respiration > oxidative phosphorylation > NADH dehydrogenase complex > non-core modules > beta subcomplex > component NDUFB11 (1):
EL10Ac3g06986

Identifier: 2.4.1.4.2
Parent bin: Cellular respiration > oxidative phosphorylation > NADH dehydrogenase complex > non-core modules
Child terms with annotated genes: Cellular respiration > oxidative phosphorylation > NADH dehydrogenase complex > non-core modules > beta subcomplex > component NDUFB1 (1); Cellular respiration > oxidative phosphorylation > NADH dehydrogenase complex > non-core modules > beta subcomplex > component NDUFB3 (1); Cellular respiration > oxidative phosphorylation > NADH dehydrogenase complex > non-core modules > beta subcomplex > component NDUFB4 (1); Cellular respiration > oxidative phosphorylation > NADH dehydrogenase complex > non-core modules > beta subcomplex > component NDUFB8 (1); Cellular respiration > oxidative phosphorylation > NADH dehydrogenase complex > non-core modules > beta subcomplex > component NDUFB9 (1); Cellular respiration > oxidative phosphorylation > NADH dehydrogenase complex > non-core modules > beta subcomplex > component NDUFB10 (1); Cellular respiration > oxidative phosphorylation > NADH dehydrogenase complex > non-core modules > beta subcomplex > component NDUFB11 (1)
